Organism: Streptococcus parasanguinis ATCC 15912. Proteins placed by automatic annotation (unreviewed entries).

Member: glycerol-3-phosphate dehydrogenase [NAD(P)(+)] (EC 1.1.1.94); glycerol-3-phosphate dehydrogenase (NAD(+)) (EC 1.1.1.8). Genes: gpsA (HMPREF0833_11329, F8DKJ1)
  sn-glycerol 3-phosphate + NAD(+) = dihydroxyacetone phosphate + NADH + H(+) [RHEA:11092]
  sn-glycerol 3-phosphate + NADP(+) = dihydroxyacetone phosphate + NADPH + H(+) [RHEA:11096]

Pathway: glycerophospholipid metabolism (membrane lipid metabolism) in Streptococcus parasanguinis ATCC 15912.
